# Viral life cycle - HIV-1 - Cyanidioschyzon merolae
KEGG pathway cme03250
Organism: Cyanidioschyzon merolae (Eukaryotes > Plants > Red algae > Bangiophyceae)
The steps and any description are KEGG's general ones. This genome's genes are matched to them by orthology.
Class: Genetic Information Processing > Information processing in viruses

Interactions and regulation (reference wiring, genes placed by orthology)
- CYME_CMT257C [RAN] binds CYME_CMS276C [XPO1].

Genes
- CYME_CMD049C: hypothetical protein [K22544; EC 3.1.5.-]
- CYME_CMT559C: similar to SWI/SNF related, matrix associated, actin dependent regulator of chromatin, subfamily B [K11648]
- CYME_CMM151C: probable histone acetyltransferase GCN5 [K06062; EC 2.3.1.48]
- CYME_CMJ060C: hypothetical protein [K15171]
- CYME_CMD151C: similar to transcription initiation protein SPT5 [K15172]
- CYME_CMS276C: exportin 1 [K14290]
- CYME_CMT257C: small GTP-binding protein of Ran family [K07936]
- CYME_CMK136C: similar to vacuolar sorting protein/ubiquitin receptor VPS23 [K12183]
- CYME_CMQ184C: similar to vacuolar sorting protein VPS20 [K12195]
- CYME_CMI044C: similar to vacuolar sorting protein SNF7 [K12194]
- CYME_CMC051C: similar to programmed cell death 6 interacting protein [K12200]
- CYME_CMO281C: vacuolar protein sorting-associated protein Vps4p [K12196]
